MapMan bin: RNA processing > organelle machinery > post-transcriptional gene expression regulation > plastidial RNA processing factor (PPR287)
Species: Glycine max
Database: MapMan bin assignment (PLAZA 5.0)
Identifier: 16.11.5.6
Parent bin: RNA processing > organelle machinery > post-transcriptional gene expression regulation

Genes assigned to this bin (2):
- LOC100786343 (pentatricopeptide repeat-containing protein At3g59040)
- LOC100796513 (pentatricopeptide repeat-containing protein At3g59040)
